Organism: Melittangium boletus DSM 14713. Proteins placed by automatic annotation (unreviewed entries).

Sub-pathway: XMP from IMP
Step 1 of 1: IMP dehydrogenase (EC 1.1.1.205). Genes: guaB (MEBOL_007199, A0A250IRC0)
  IMP + NAD(+) + H2O = XMP + NADH + H(+) [RHEA:11708]

Pathway: XMP biosynthesis via de novo pathway (purine metabolism) in Melittangium boletus DSM 14713.
